N(7)-methylguanine-tRNA biosynthesis in Columba livia

Class: tRNA modification. Proteins placed by automatic annotation (unreviewed entries).

Other members. Genes: WDR4 (A306_00009700, A0A2I0M5M3)
